Subunit: RBP1
Organism: Homo sapiens

Predicted complexes listed under this subunit:
RBP1, GAMT [hu.MAP2]
RBP1, SLC4A5 [hu.MAP3]